Tricarboxylic acid cycle in Paludibaculum fermentans

Class: Carbohydrate metabolism. Proteins placed by automatic annotation (unreviewed entries).

Sub-pathway: (S)-malate from fumarate
Step 1 of 1: fumarate hydratase (EC 4.2.1.2). Genes: fumC (IRI77_00625, A0A7S7NRK4)
  (S)-malate = fumarate + H2O [RHEA:12460]

Sub-pathway: isocitrate from oxaloacetate
Step 1 of 2: citrate synthase (unknown stereospecificity) (EC 2.3.3.16); citrate (Si)-synthase (EC 2.3.3.1). Genes: IRI77_21865 (A0A7S7NLS3), IRI77_03550 (A0A7S7NY48)
  oxaloacetate + acetyl-CoA + H2O = citrate + CoA + H(+) [RHEA:16845]
Step 2 of 2: aconitate hydratase (EC 4.2.1.3). Genes: acnA (IRI77_01075, A0A7S7NY06)
  citrate = D-threo-isocitrate [RHEA:10336]

Sub-pathway: succinyl-CoA from 2-oxoglutarate (dehydrogenase route)
Step 1 of 1: dihydrolipoyllysine-residue succinyltransferase (EC 2.3.1.61). Genes: IRI77_23650 (A0A7S7NLF4)
  N(6)-[(R)-dihydrolipoyl]-L-lysyl-[protein] + succinyl-CoA = N(6)-[(R)-S(8)-succinyldihydrolipoyl]-L-lysyl-[protein] + CoA [RHEA:15213]

Sub-pathway: succinate from succinyl-CoA (ligase route)
Step 1 of 1: succinate--CoA ligase (ADP-forming) (EC 6.2.1.5); succinate--CoA ligase (GDP-forming) (EC 6.2.1.4). Genes: sucC (IRI77_02995, A0A7S7SL25), sucD (IRI77_02990, A0A7S7SLK5)
  succinate + ATP + CoA = succinyl-CoA + ADP + phosphate [RHEA:17661]
  GTP + succinate + CoA = succinyl-CoA + GDP + phosphate [RHEA:22120]
